Thiamine diphosphate biosynthesis in Nocardioides albidus

Class: Cofactor biosynthesis. Proteins placed by automatic annotation (unreviewed entries).

Sub-pathway: 4-amino-2-methyl-5-diphosphomethylpyrimidine from 5-amino-1-(5-phospho-D-ribosyl)imidazole
Step 2 of 3: hydroxymethylpyrimidine kinase (EC 2.7.1.49); phosphooxymethylpyrimidine kinase (EC 2.7.4.7). Genes: FHP29_21090 (A0A5C4VLI7)
  4-amino-5-hydroxymethyl-2-methylpyrimidine + ATP = 4-amino-2-methyl-5-(phosphooxymethyl)pyrimidine + ADP + H(+) [RHEA:23096]
  4-amino-2-methyl-5-(phosphooxymethyl)pyrimidine + ATP = 4-amino-2-methyl-5-(diphosphooxymethyl)pyrimidine + ADP [RHEA:19893]

Sub-pathway: thiamine phosphate from 4-amino-2-methyl-5-diphosphomethylpyrimidine and 4-methyl-5-(2-phosphoethyl)-thiazole
Step 1 of 1: thiamine phosphate synthase (EC 2.5.1.3). Genes: thiE (FHP29_21065, A0A5C4VMH5)
  4-methyl-5-(2-phosphooxyethyl)-thiazole + 4-amino-2-methyl-5-(diphosphooxymethyl)pyrimidine + H(+) = thiamine phosphate + diphosphate [RHEA:22328]
  2-[(2R,5Z)-2-carboxy-4-methylthiazol-5(2H)-ylidene]ethyl phosphate + 4-amino-2-methyl-5-(diphosphooxymethyl)pyrimidine + 2 H(+) = thiamine phosphate + CO2 + diphosphate [RHEA:47844]
  2-(2-carboxy-4-methylthiazol-5-yl)ethyl phosphate + 4-amino-2-methyl-5-(diphosphooxymethyl)pyrimidine + 2 H(+) = thiamine phosphate + CO2 + diphosphate [RHEA:47848]

Sub-pathway: thiamine diphosphate from thiamine phosphate
Step 1 of 1: thiamine-phosphate kinase (EC 2.7.4.16). Genes: thiL (FHP29_07645, A0A5C4W3X9)
  thiamine phosphate + ATP = thiamine diphosphate + ADP [RHEA:15913]

Not placed at a step:
Member: phosphomethylpyrimidine synthase (EC 4.1.99.17). Genes: thiC (FHP29_21095, A0A5C4VLE4)
  5-amino-1-(5-phospho-beta-D-ribosyl)imidazole + S-adenosyl-L-methionine = 4-amino-2-methyl-5-(phosphooxymethyl)pyrimidine + CO + 5'-deoxyadenosine + formate + L-methionine + 3 H(+) [RHEA:24840]
Member: thiazole synthase (EC 2.8.1.10). Genes: thiG (FHP29_21080, A0A5C4VN83)
  [ThiS sulfur-carrier protein]-C-terminal-Gly-aminoethanethioate + 2-iminoacetate + 1-deoxy-D-xylulose 5-phosphate = [ThiS sulfur-carrier protein]-C-terminal Gly-Gly + 2-[(2R,5Z)-2-carboxy-4-methylthiazol-5(2H)-ylidene]ethyl phosphate + 2 H2O + H(+) [RHEA:26297]
